Organism: Clostridium fungisolvens. Proteins placed by automatic annotation (unreviewed entries).

Sub-pathway: isopentenyl diphosphate from 1-deoxy-D-xylulose 5-phosphate
Step 1 of 6: 1-deoxy-D-xylulose-5-phosphate reductoisomerase (EC 1.1.1.267). Genes: dxr (bsdtw1_02028, A0A6V8SHG4)
  2-C-methyl-D-erythritol 4-phosphate + NADP(+) = 1-deoxy-D-xylulose 5-phosphate + NADPH + H(+) [RHEA:13717]
Step 2 of 6: 2-C-methyl-D-erythritol 4-phosphate cytidylyltransferase (EC 2.7.7.60). Genes: ispD (bsdtw1_04073, A0A6V8SKY9)
  2-C-methyl-D-erythritol 4-phosphate + CTP + H(+) = 4-CDP-2-C-methyl-D-erythritol + diphosphate [RHEA:13429]
Step 3 of 6: 4-(cytidine 5'-diphospho)-2-C-methyl-D-erythritol kinase (EC 2.7.1.148). Genes: ispE (bsdtw1_03491, A0A6V8SJG3)
  4-CDP-2-C-methyl-D-erythritol + ATP = 4-CDP-2-C-methyl-D-erythritol 2-phosphate + ADP + H(+) [RHEA:18437]
Step 4 of 6: 2-C-methyl-D-erythritol 2,4-cyclodiphosphate synthase (EC 4.6.1.12). Genes: ispF (bsdtw1_03865, A0A6V8SMB4)
  4-CDP-2-C-methyl-D-erythritol 2-phosphate = 2-C-methyl-D-erythritol 2,4-cyclic diphosphate + CMP [RHEA:23864]
Step 5 of 6: (E)-4-hydroxy-3-methylbut-2-enyl-diphosphate synthase (flavodoxin) (EC 1.17.7.3). Genes: ispG (bsdtw1_02026, A0A6V8SM34)
  (2E)-4-hydroxy-3-methylbut-2-enyl diphosphate + oxidized [flavodoxin] + H2O + 2 H(+) = 2-C-methyl-D-erythritol 2,4-cyclic diphosphate + reduced [flavodoxin] [RHEA:43604]
Step 6 of 6: 4-hydroxy-3-methylbut-2-enyl diphosphate reductase (EC 1.17.7.4). Genes: ispH (bsdtw1_01978, A0A6V8SGN7)
  dimethylallyl diphosphate + 2 oxidized [2Fe-2S]-[ferredoxin] + H2O = (2E)-4-hydroxy-3-methylbut-2-enyl diphosphate + 2 reduced [2Fe-2S]-[ferredoxin] + 2 H(+) [RHEA:24825]
  isopentenyl diphosphate + 2 oxidized [2Fe-2S]-[ferredoxin] + H2O = (2E)-4-hydroxy-3-methylbut-2-enyl diphosphate + 2 reduced [2Fe-2S]-[ferredoxin] + 2 H(+) [RHEA:24488]

Pathway: isopentenyl diphosphate biosynthesis via DXP pathway (isoprenoid biosynthesis) in Clostridium fungisolvens.
